A KEGG organism pathway
Organism: Algirhabdus cladophorae (Prokaryotes > Bacteria > Alphaproteobacteria > Algirhabdus)
Projected from a reference pathway through KEGG orthologs, so not all of it need apply to this organism.
Only part of this genome's gene assignments is listed here.

[Interactions and regulation (reference wiring, genes placed by orthology)]
Cobamide coenzyme activates scpA.
Cobamide coenzyme binds meaB.
meaB binds scpA.

[Genes]
scpA (ACIRQ6_12280): methylmalonyl-CoA mutase [K01847; EC 5.4.99.2]
meaB (ACIRQ6_04095): GTPase [K07588; EC 3.6.5.-]

The pathway described above: Cobalamin transport and metabolism - Algirhabdus cladophorae
KEGG pathway acld04980
Class: Organismal Systems > Digestive system
